One subsystem of EMBL GEMs Streptomyces rimosus subsp rimosus NRRL ISP 5260, a genome-scale metabolic model of Streptomyces rimosus subsp rimosus NRRL ISP 5260: 4 reactions and 5 genes.
The model file names no subsystems; reactions are grouped by the subsystem or pathway that their identifiers have in BiGG, VMH, KEGG or MetaCyc, so a group may be only a fragment of its pathway.

1. 2-oxoglutarate synthase (rev), EC 1.2.7.3
   2-Oxoglutarate + Coenzyme A + H+ + Oxidized ferredoxin → CO2 + Succinyl-CoA + Reduced ferredoxin  (cytosol)

2. Pyruvate carboxylase, EC 6.4.1.1
   ATP + Bicarbonate + Pyruvate → ADP + H+ + Oxaloacetate + Phosphate  (cytosol)
   Genes: WP_003980632.1 or WP_003982527.1

3. Pyruvate dehydrogenase (dihydrolipoamide dehydrogenase) reversible, EC 1.8.1.4
   Nicotinamide adenine dinucleotide + Dihydrolipoamide → H+ + Nicotinamide adenine dinucleotide - reduced + Lipoamide  (cytosol)
   Genes: WP_003987034.1 or (WP_003981908.1 and WP_003987245.1)

4. Oxoglutarate dehydrogenase (lipoamide), EC 1.2.4.2
   2-Oxoglutarate + H+ + Lipoamide ⇌ CO2 + S Succinyldihydrolipoamide  (cytosol)

Subsystem: TCA cycle